L-leucine biosynthesis in Agitococcus lubricus

Class: Amino-acid biosynthesis. Proteins placed by automatic annotation (unreviewed entries).

Sub-pathway: L-leucine from 3-methyl-2-oxobutanoate
Step 1 of 4: 2-isopropylmalate synthase (EC 2.3.3.13). Genes: leuA (C8N29_11069, A0A2T5IY63), leuA (C8N29_1025, A0A2T5J296)
  3-methyl-2-oxobutanoate + acetyl-CoA + H2O = (2S)-2-isopropylmalate + CoA + H(+) [RHEA:21524]
Step 2 of 4: 3-isopropylmalate dehydratase (EC 4.2.1.33). Genes: leuC (C8N29_11555, A0A2T5IVM3), leuD (C8N29_11554, A0A2T5IVV6)
  (2R,3S)-3-isopropylmalate = (2S)-2-isopropylmalate [RHEA:32287]
Step 3 of 4: 3-isopropylmalate dehydrogenase (EC 1.1.1.85). Genes: leuB (C8N29_11552, A0A2T5IVR5)
  (2R,3S)-3-isopropylmalate + NAD(+) = 4-methyl-2-oxopentanoate + CO2 + NADH [RHEA:32271]
Step 4 of 4: branched-chain-amino-acid transaminase (EC 2.6.1.42). Genes: ilvE (C8N29_10469, A0A2T5J0W6)
  L-isoleucine + 2-oxoglutarate = (S)-3-methyl-2-oxopentanoate + L-glutamate [RHEA:24801]
  L-leucine + 2-oxoglutarate = 4-methyl-2-oxopentanoate + L-glutamate [RHEA:18321]
  L-valine + 2-oxoglutarate = 3-methyl-2-oxobutanoate + L-glutamate [RHEA:24813]
